Response to iron deficiency

Organism: Humulus lupulus var. lupulus
Source: Plant Reactome R-HLP-9025714

Inferred computationally, by protein orthology, from the curated rice pathway; names of forms and residue numbers follow that pathway's proteins.

Parent pathway: Inorganic nutrients metabolism
Contains the pathways:
- Mugineic acid biosynthesis (followed by: Iron uptake and transport in root vascular system)
- Iron uptake and transport in root vascular system

Genes (sub-pathways included) (44): HUMLU_pri_000038F.g66.t1, HUMLU_pri_000185F.g19.t1, HUMLU_pri_000220F.g42.t1, HUMLU_pri_000220F.g47.t1, HUMLU_pri_000228F.g40.t1, HUMLU_pri_000264F.g12.t1, HUMLU_pri_000269F.g33.t1, HUMLU_pri_000364F.g29.t1, HUMLU_pri_000766F.g7.t1, HUMLU_pri_000902F.g17.t1, HUMLU_pri_000902F.g5.t1, HUMLU_pri_000902F.g7.t1, HUMLU_pri_000996F.g29.t1, HUMLU_pri_001162F.g57.t1, HUMLU_pri_001240F.g8.t1, HUMLU_pri_001492F.g10.t1, HUMLU_pri_001492F.g11.t1, HUMLU_pri_001492F.g9.t1, HUMLU_pri_001830F.g18.t1, HUMLU_pri_002398F.g19.t1, HUMLU_pri_002449F.g12.t1, HUMLU_pri_002449F.g3.t2, HUMLU_pri_002552F.g10.t1, HUMLU_pri_002606F.g20.t1, HUMLU_pri_002800F.g7.t1, HUMLU_pri_002949F.g37.t1, HUMLU_pri_002949F.g38.t1, HUMLU_pri_002949F.g40.t1, HUMLU_pri_003093F.g10.t2, HUMLU_pri_003272F.g16.t2, HUMLU_pri_003275F.g1.t1, HUMLU_pri_003616F.g10.t1, HUMLU_pri_004097F.g14.t1, HUMLU_pri_004226F.g8.t2, HUMLU_pri_004365F.g12.t1, HUMLU_pri_004655F.g11.t1, HUMLU_pri_004894F.g7.t2, HUMLU_pri_005521F.g24.t1, HUMLU_pri_005854F.g1.t1, HUMLU_pri_006713F.g2.t1, HUMLU_pri_007160F.g2.t1, HUMLU_pri_007178F.g6.t3, HUMLU_pri_007625F.g5.t1, HUMLU_pri_010362F.g3.t1